Organism: Rahnella sikkimica. Proteins placed by automatic annotation (unreviewed entries).

Member: enoyl-CoA hydratase (EC 4.2.1.17); 3-hydroxyacyl-CoA dehydrogenase (EC 1.1.1.35); 3-hydroxybutyryl-CoA epimerase (EC 5.1.2.3). Genes: fadJ (BV494_01335, A0A2L1UL33)
  a (3S)-3-hydroxyacyl-CoA = a (2E)-enoyl-CoA + H2O [RHEA:16105]
  a (3S)-3-hydroxyacyl-CoA + NAD(+) = a 3-oxoacyl-CoA + NADH + H(+) [RHEA:22432]
  a 4-saturated-(3S)-3-hydroxyacyl-CoA = a (3E)-enoyl-CoA + H2O [RHEA:20724]
  (3S)-3-hydroxybutanoyl-CoA = (3R)-3-hydroxybutanoyl-CoA [RHEA:21760]
Member: enoyl-CoA hydratase (EC 4.2.1.17); 3-hydroxyacyl-CoA dehydrogenase (EC 1.1.1.35); 3-hydroxybutyryl-CoA epimerase (EC 5.1.2.3); Delta(3)-Delta(2)-enoyl-CoA isomerase (EC 5.3.3.8). Genes: fadB (BV494_18235, A0A2L1UV02)
  a (3S)-3-hydroxyacyl-CoA = a (2E)-enoyl-CoA + H2O [RHEA:16105]
  a (3S)-3-hydroxyacyl-CoA + NAD(+) = a 3-oxoacyl-CoA + NADH + H(+) [RHEA:22432]
  a 4-saturated-(3S)-3-hydroxyacyl-CoA = a (3E)-enoyl-CoA + H2O [RHEA:20724]
  (3S)-3-hydroxybutanoyl-CoA = (3R)-3-hydroxybutanoyl-CoA [RHEA:21760]
  a (3E)-enoyl-CoA = a 4-saturated (2E)-enoyl-CoA [RHEA:45228]
  a (3Z)-enoyl-CoA = a 4-saturated (2E)-enoyl-CoA [RHEA:45900]
Member: acetyl-CoA C-acyltransferase (EC 2.3.1.16). Genes: fadI (BV494_01330, A0A2L1UL34), fadA (BV494_18230, A0A2L1UUX2)
  an acyl-CoA + acetyl-CoA = a 3-oxoacyl-CoA + CoA [RHEA:21564]

Pathway: fatty acid beta-oxidation (lipid metabolism) in Rahnella sikkimica.
